A KEGG organism pathway
Organism: Spirosoma taeanense (Prokaryotes > Bacteria > Bacteroidota > Spirosoma)
Genes are placed on KEGG's reference pathway by orthology. The organism may not use every step.
Only part of this genome's gene assignments is listed here.

Genes:
- HNV11_18480: NADP-dependent isocitrate dehydrogenase [K00031; EC 1.1.1.42]
- HNV11_06050: hydroxymethylglutaryl-CoA lyase [K01640; EC 4.1.3.4]
- HNV11_00695: AMP-binding protein [K01897; EC 6.2.1.3]
- HNV11_09085: catalase [K03781; EC 1.11.1.6]
- HNV11_10290: catalase [K03781; EC 1.11.1.6]
- HNV11_09635: superoxide dismutase [K04564; EC 1.15.1.1]
- HNV11_22215: superoxide dismutase [K04564; EC 1.15.1.1]

Name of this pathway: Peroxisome - Spirosoma taeanense
KEGG pathway stae04146
Class: Cellular Processes > Transport and catabolism
